# Terpenoid backbone biosynthesis - Aristophania vespae
KEGG pathway bomb00900
Organism: Aristophania vespae (Prokaryotes > Bacteria > Alphaproteobacteria > Aristophania)
Projected from a reference pathway through KEGG orthologs, so not all of it need apply to this organism.
Class: Metabolism > Metabolism of terpenoids and polyketides

Terpenoids, also known as isoprenoids, are a large class of natural products consisting of isoprene (C5) units. There are two biosynthetic pathways, the mevalonate pathway and the non-mevalonate pathway or the MEP/DOXP pathway, for the terpenoid building blocks: isopentenyl diphosphate (IPP) and dimethylallyl diphosphate (DMAPP). The action of prenyltransferases then generates higher-order building blocks: geranyl diphosphate (GPP), farsenyl diphosphate (FPP), and geranylgeranyl diphosphate (GGPP), which are the precursors of monoterpenoids (C10), sesquiterpenoids (C15), and diterpenoids (C20), respectively. Condensation of these building blocks gives rise to the precursors of sterols (C30) and carotenoids (C40). The MEP/DOXP pathway is absent in higher animals and fungi, but in green plants the MEP/DOXP and mevalonate pathways co-exist in separate cellular compartments. The MEP/DOXP pathway, operating in the plastids, is responsible for the formation of essential oil monoterpenes and linalyl acetate, some sesquiterpenes, diterpenes, and carotenoids and phytol. The mevalonate pathway, operating in the cytosol, gives rise to triterpenes, sterols, and most sesquiterpenes.

[C5 isoprenoid biosynthesis, non-mevalonate pathway (module M00096, partly present)]
1) D-Glyceraldehyde 3-phosphate + Pyruvate <=> 1-Deoxy-D-xylulose 5-phosphate. Pyruvate + D-Glyceraldehyde 3-phosphate <=> 1-Deoxy-D-xylulose 5-phosphate + CO2 (R05636, EC 2.2.1.7). Catalysed by 1-deoxy-D-xylulose-5-phosphate synthase: GT348_05680.
2) 1-Deoxy-D-xylulose 5-phosphate => 2-C-Methyl-D-erythritol 4-phosphate. Reaction R05688. No gene is listed for this step.
3) 2-C-Methyl-D-erythritol 4-phosphate => 4-(Cytidine 5'-diphospho)-2-C-methyl-D-erythritol. 2-C-Methyl-D-erythritol 4-phosphate + CTP <=> 4-(Cytidine 5'-diphospho)-2-C-methyl-D-erythritol + Diphosphate (R05633, EC 2.7.7.60). Catalysed by 2-C-methyl-D-erythritol 4-phosphate cytidylyltransferase / 2-C-methyl-D-erythritol 2,4-cyclodiphosphate synthase: ispF (GT348_02120).
4) 4-(Cytidine 5'-diphospho)-2-C-methyl-D-erythritol => 2-Phospho-4-(cytidine 5'-diphospho)-2-C-methyl-D-erythritol. Reaction R05634. No gene is listed for this step.
5) 2-Phospho-4-(cytidine 5'-diphospho)-2-C-methyl-D-erythritol => 2-C-Methyl-D-erythritol 2,4-cyclodiphosphate. 2-Phospho-4-(cytidine 5'-diphospho)-2-C-methyl-D-erythritol <=> 2-C-Methyl-D-erythritol 2,4-cyclodiphosphate + CMP (R05637, EC 4.6.1.12). Catalysed by 2-C-methyl-D-erythritol 4-phosphate cytidylyltransferase / 2-C-methyl-D-erythritol 2,4-cyclodiphosphate synthase: ispF.
6) 2-C-Methyl-D-erythritol 2,4-cyclodiphosphate => 1-Hydroxy-2-methyl-2-butenyl 4-diphosphate. 2-C-Methyl-D-erythritol 2,4-cyclodiphosphate + 2 Reduced ferredoxin <=> 1-Hydroxy-2-methyl-2-butenyl 4-diphosphate + H2O + 2 Oxidized ferredoxin (R08689, EC 1.17.7.1). Catalysed by (E)-4-hydroxy-3-methylbut-2-enyl-diphosphate synthase: ispG (GT348_04805). Alternatively: 1-Hydroxy-2-methyl-2-butenyl 4-diphosphate + H2O + Oxidized flavodoxin <=> 2-C-Methyl-D-erythritol 2,4-cyclodiphosphate + Reduced flavodoxin (R10859, EC 1.17.7.3). Catalysed by (E)-4-hydroxy-3-methylbut-2-enyl-diphosphate synthase: ispG.
7) 1-Hydroxy-2-methyl-2-butenyl 4-diphosphate => Isopentenyl diphosphate. 1-Hydroxy-2-methyl-2-butenyl 4-diphosphate + 2 Reduced ferredoxin + 2 H+ <=> Isopentenyl diphosphate + 2 Oxidized ferredoxin + H2O (R05884, EC 1.17.7.4). Catalysed by 4-hydroxy-3-methylbut-2-en-1-yl diphosphate reductase: ispH (GT348_05415).
8) Isopentenyl diphosphate <=> Dimethylallyl diphosphate. Reaction R01123. No gene is listed for this step.

[C10-C20 isoprenoid biosynthesis, bacteria (module M00364, partly present)]
1) Dimethylallyl diphosphate + Isopentenyl diphosphate => Geranyl diphosphate. Dimethylallyl diphosphate + Isopentenyl diphosphate <=> Diphosphate + Geranyl diphosphate (R01658, EC 2.5.1.1). Catalysed by farnesyl diphosphate synthase: GT348_05675.
2) Geranyl diphosphate + Isopentenyl diphosphate => trans,trans-Farnesyl diphosphate. Geranyl diphosphate + Isopentenyl diphosphate <=> Diphosphate + trans,trans-Farnesyl diphosphate (R02003, EC 2.5.1.10). Catalysed by farnesyl diphosphate synthase: GT348_05675.
3) trans,trans-Farnesyl diphosphate + Isopentenyl diphosphate => Geranylgeranyl diphosphate. Reaction R02061. No gene is listed for this step.

[Further reactions]
1-Hydroxy-2-methyl-2-butenyl 4-diphosphate => Dimethylallyl diphosphate. Dimethylallyl diphosphate + 2 Oxidized ferredoxin + H2O <=> 1-Hydroxy-2-methyl-2-butenyl 4-diphosphate + 2 Reduced ferredoxin + 2 H+ (R08210, EC 1.17.7.4). Catalysed by 4-hydroxy-3-methylbut-2-en-1-yl diphosphate reductase: ispH.
trans,trans-Farnesyl diphosphate => di-trans,poly-cis-Undecaprenyl diphosphate. trans,trans-Farnesyl diphosphate + 8 Isopentenyl diphosphate <=> di-trans,poly-cis-Undecaprenyl diphosphate + 8 Diphosphate (R06447, EC 2.5.1.31). Catalysed by undecaprenyl diphosphate synthase: uppS (GT348_02760).
trans,trans-Farnesyl diphosphate => all-trans-Octaprenyl diphosphate. trans,trans-Farnesyl diphosphate + 5 Isopentenyl diphosphate <=> all-trans-Octaprenyl diphosphate + 5 Diphosphate (R09248, EC 2.5.1.90). Catalysed by octaprenyl-diphosphate synthase: GT348_04555.

[Compounds on the reference map, across all species]
Pyruvate; Acetyl-CoA; D-Glyceraldehyde 3-phosphate; Isopentenyl diphosphate; Dimethylallyl diphosphate; Acetoacetyl-CoA; Geranyl diphosphate; Geranylgeranyl diphosphate; (S)-3-Hydroxy-3-methylglutaryl-CoA; (R)-Mevalonate; trans,trans-Farnesyl diphosphate; (R)-5-Phosphomevalonate; (2E,6E)-Farnesol; (R)-5-Diphosphomevalonate; all-trans-Hexaprenyl diphosphate; cis-1,4-Polyisoprene; 2-trans,6-trans-Farnesal; all-trans-Nonaprenyl diphosphate; all-trans-Octaprenyl diphosphate; all-trans-Heptaprenyl diphosphate; Protein C-terminal S-farnesyl-L-cysteine; di-trans,poly-cis-Undecaprenyl diphosphate; Protein C-terminal S-farnesyl-L-cysteine methyl ester; Phytyl diphosphate; ditrans,polycis-Polyprenyl diphosphate; Polyprenol; 2-C-Methyl-D-erythritol 4-phosphate; 4-(Cytidine 5'-diphospho)-2-C-methyl-D-erythritol; 2-Phospho-4-(cytidine 5'-diphospho)-2-C-methyl-D-erythritol; 1-Deoxy-D-xylulose 5-phosphate; 2-C-Methyl-D-erythritol 2,4-cyclodiphosphate; 1-Hydroxy-2-methyl-2-butenyl 4-diphosphate; Isoprene; 2-cis,6-trans-Farnesyl diphosphate; all-trans-Decaprenyl diphosphate; trans,octacis-Decaprenyl diphosphate; Farnesylcysteine; 2-cis,6-cis-Farnesyl diphosphate; tritrans,heptacis-Undecaprenyl diphosphate; trans,polycis-Polyprenyl diphosphate; S-Farnesyl protein; trans,trans-Farnesyl phosphate; Isopentenyl phosphate; (R)-Mevalonate 3-phosphate; (R)-Mevalonate 3,5-bisphosphate; trans-Anhydromevalonate 5-phosphate

[Related pathways]
Glycolysis / Gluconeogenesis; Ubiquinone and other terpenoid-quinone biosynthesis; Cysteine and methionine metabolism; Sesquiterpenoid and triterpenoid biosynthesis
